Riboflavin biosynthesis in Nonomuraea montanisoli

Class: Cofactor biosynthesis. Proteins placed by automatic annotation (unreviewed entries).

Sub-pathway: 2-hydroxy-3-oxobutyl phosphate from D-ribulose 5-phosphate
Step 1 of 1: 3,4-dihydroxy-2-butanone-4-phosphate synthase (EC 4.1.99.12); GTP cyclohydrolase II (EC 3.5.4.25). Genes: ribBA (HTZ77_07555, A0A7Y6M1P1)
  D-ribulose 5-phosphate = (2S)-2-hydroxy-3-oxobutyl phosphate + formate + H(+) [RHEA:18457]
  GTP + 4 H2O = 2,5-diamino-6-hydroxy-4-(5-phosphoribosylamino)-pyrimidine + formate + 2 phosphate + 3 H(+) [RHEA:23704]

Sub-pathway: 5-amino-6-(D-ribitylamino)uracil from GTP
Step 2 of 4: diaminohydroxyphosphoribosylaminopyrimidine deaminase (EC 3.5.4.26); 5-amino-6-(5-phosphoribosylamino)uracil reductase (EC 1.1.1.193). Genes: ribD (HTZ77_07570, A0A7Y6M2D9)
  2,5-diamino-6-hydroxy-4-(5-phosphoribosylamino)-pyrimidine + H2O + H(+) = 5-amino-6-(5-phospho-D-ribosylamino)uracil + NH4(+) [RHEA:21868]
  5-amino-6-(5-phospho-D-ribitylamino)uracil + NADP(+) = 5-amino-6-(5-phospho-D-ribosylamino)uracil + NADPH + H(+) [RHEA:17845]

Sub-pathway: riboflavin from 2-hydroxy-3-oxobutyl phosphate and 5-amino-6-(D-ribitylamino)uracil
Step 1 of 2: 6,7-dimethyl-8-ribityllumazine synthase (EC 2.5.1.78). Genes: ribH (HTZ77_07550, A0A7Y6M2A3)
  (2S)-2-hydroxy-3-oxobutyl phosphate + 5-amino-6-(D-ribitylamino)uracil = 6,7-dimethyl-8-(1-D-ribityl)lumazine + phosphate + 2 H2O + H(+) [RHEA:26152]
